33028.46 (emmamglass/ProbioticsAndWomensHealth): Tyrosine metabolism
Organism: Staphylococcus saccharolyticus
3 reactions and 11 genes.
The model file names no subsystems; reactions are grouped by the subsystem or pathway that their identifiers have in BiGG, VMH, KEGG or MetaCyc, so a group may be only a fragment of its pathway.
The model names genes by KEGG entries, such as bcb:BCB4264_A3507. These are probably homologs, not this organism's own genes.

reaction | equation | compartment | EC | gene rule | PMID
3,4-Dihydroxyphenylglycolaldehyde Reductase | 3,4-Dihydroxymandelaldehyde + NADH + H+ <=> 3,4-Dihydroxyphenylethyleneglycol + NAD | cytosol | 1.1.1.1 | bcb:BCB4264_A3507 or sep:SE0506 or reh:H16_B1699 or thl:TEH_10190 or efi:OG1RF_10106 or std:SPPN_10495 or bcr:BCAH187_A3528 or ser:SERP0257 or shom:EGX58_04730 or ser:SERP1962 | -
3-Fumarylpyruvate Fumarylhydrolase | 3-Fumarylpyruvate + H2O => Pyruvate + H+ + Fumarate | cytosol | 3.7.1.-, 3.7.1.20, 3.7.1.5 | far:ABE41_018105 | -
4-Hydroxyphenylpyruvate:oxygen oxidoreductase (decarboxylating) | 2 p-hydroxyphenylpyruvate + O2 => 2 4-Hydroxyphenylacetate + 2 CO2 | cytosol | 1.2.3.13 | - | -

Genes: bcb:BCB4264_A3507, sep:SE0506, reh:H16_B1699, thl:TEH_10190, efi:OG1RF_10106, std:SPPN_10495, bcr:BCAH187_A3528, ser:SERP0257, shom:EGX58_04730, ser:SERP1962, far:ABE41_018105